A KEGG organism pathway
Organism: Pseudomonas ogarae SWRI108 (Prokaryotes > Bacteria > other Gammaproteobacteria > Pseudomonas)
The steps and any description are KEGG's general ones. This genome's genes are matched to them by orthology.

## Reaction sequence 1 (genes listed for only part of it)
1) Triacylglycerol => 1,2-Diacyl-sn-glycerol. Triacylglycerol + H2O <=> 1,2-Diacyl-sn-glycerol + Fatty acid (R02250, EC 3.1.1.3). Catalysed by triacylglycerol lipase: HU749_004005, HU749_011700.
2) 1,2-Diacyl-sn-glycerol => 1-Acylglycerol. 1,2-Diacyl-sn-glycerol + H2O <=> 1-Acylglycerol + Fatty acid (R02687, EC 3.1.1.3). Catalysed by triacylglycerol lipase: HU749_004005, HU749_011700.
3) 1-Acylglycerol => Glycerol. Reaction R01351. No gene is listed for this step.

## Further reactions
  sn-Glycerol 3-phosphate => 1-Acyl-sn-glycerol 3-phosphate. sn-Glycerol 3-phosphate + Acyl-CoA <=> 1-Acyl-sn-glycerol 3-phosphate + CoA (R00851, EC 2.3.1.15). Catalysed by glycerol-3-phosphate O-acyltransferase: plsB (HU749_006480).
  1-Acyl-sn-glycerol 3-phosphate => Phosphatidate. Phosphatidate + CoA <=> 1-Acyl-sn-glycerol 3-phosphate + Acyl-CoA (R02241, EC 2.3.1.51). Catalysed by 1-acyl-sn-glycerol-3-phosphate acyltransferase: HU749_000930, HU749_021095.
  Glycerol => sn-Glycerol 3-phosphate. ATP + Glycerol <=> ADP + sn-Glycerol 3-phosphate (R00847, EC 2.7.1.30). Catalysed by glycerol kinase: glpK (HU749_023255).
  Acyl phosphate + sn-Glycerol 3-phosphate => 1-Acyl-sn-glycerol 3-phosphate. Acyl phosphate + sn-Glycerol 3-phosphate <=> 1-Acyl-sn-glycerol 3-phosphate + Orthophosphate (R12241, EC 2.3.1.275). Catalysed by acyl phosphate:glycerol-3-phosphate acyltransferase: plsY (HU749_027245).
  1,2-Diacyl-sn-glycerol => Phosphatidate. ATP + 1,2-Diacyl-sn-glycerol <=> ADP + Phosphatidate (R02240, EC 2.7.1.107). Catalysed by diacylglycerol kinase (ATP): HU749_007210.
  D-Glyceraldehyde <=> D-Glycerate. D-Glyceraldehyde + NAD+ + H2O <=> D-Glycerate + NADH + H+ (R01752, EC 1.2.1.3). Catalysed by aldehyde dehydrogenase (NAD+): HU749_012075, HU749_013315, HU749_018670, HU749_019385.
  D-Glycerate => 2-Phospho-D-glycerate. D-Glycerate + ATP <=> 2-Phospho-D-glycerate + ADP (R08572, EC 2.7.1.165). Catalysed by glycerate 2-kinase: HU749_018245; glycerate 2-kinase: HU749_021915.
  Glycerol <=> D-Glyceraldehyde. Glycerol + NADP+ <=> D-Glyceraldehyde + NADPH + H+ (R01041, EC 1.1.1.2). Catalysed by alcohol dehydrogenase (NADP+): HU749_010730, HU749_021205.
  Acyl-[acyl-carrier protein] => Acyl phosphate. Acyl-[acyl-carrier protein] + Orthophosphate <=> Acyl phosphate + Acyl-carrier protein (R12240, EC 2.3.1.274). Catalysed by phosphate acyltransferase: plsX (HU749_021355).

## Compounds on the reference map, across all species
UDP-glucose; Acyl-CoA; sn-Glycerol 3-phosphate; D-Glucose 1-phosphate; Glycerone phosphate; Glycerol; Fatty acid; Acyl-[acyl-carrier protein]; Glycerone; 3-Phospho-D-glycerate; D-Glycerate; Phosphatidate; Triacylglycerol; D-Glyceraldehyde; 2-Phospho-D-glycerate; 1,2-Diacyl-sn-glycerol; 1-Acyl-sn-glycerol 3-phosphate; 3-Hydroxypropanal; 1-Acylglycerol; Acyl phosphate; Propane-1,3-diol; 1,2-Diacyl-3-beta-D-galactosyl-sn-glycerol; 3-D-Glucosyl-1,2-diacylglycerol; 2-Acyl-3-O-(beta-D-galactosyl)-sn-glycerol; 1,2-Diacyl-3-[3-(alpha-D-N-acetylneuraminyl)-beta-D-galactosyl]-sn-glycerol; 3-beta-D-Galactosyl-sn-glycerol; Digalactosyl-diacylglycerol; Acyl1-monogalactosyl-diacylglycerol; Diglucosyldiacylglycerol; Glycerophosphoglycoglycerolipid; Lipoteichoic acid; 1,2-Diacyl-3-alpha-D-glucosyl-sn-glycerol; alpha-Kojibiosyldiacylglycerol; UDP-6-sulfoquinovose; Sulfoquinovosyldiacylglycerol; Glycerophosphoglycoglycerolipid; Lipoteichoic acid; 1,2-Diacyl-3-O-[beta-D-galactosyl-(1->6)-beta-D-galactosyl]-sn-glycerol

This pathway is Glycerolipid metabolism - Pseudomonas ogarae SWRI108.
KEGG pathway pza00561
Class: Metabolism > Lipid metabolism

## Related pathways
  Glycolysis / Gluconeogenesis; Fatty acid degradation; Glycerophospholipid metabolism
